Heme biosynthesis in Raoultella ornithinolytica B6

Genome GCF_000367425.1 (Gammaproteobacteria); 12 of 14 orthologous groups present.

- GlnS, Glutamyl-tRNA synthetase (COG0008; EC 6.1.1.17): RORB6_RS00740 (WP_004865422.1, 472 aa), RORB6_RS11560 (WP_015584884.1, 555 aa), RORB6_RS14465 (WP_004858016.1, 293 aa)
- HemA, Glutamyl-tRNA reductase (COG0373; EC 1.2.1.70): RORB6_RS03805 (WP_004863529.1, 418 aa)
- HemL, Glutamate-1-semialdehyde aminotransferase (COG0001; EC 5.4.3.8): RORB6_RS14335 (WP_004858082.1, 426 aa)
- HemB, Delta-aminolevulinic acid dehydratase (porphobilinogen synthase) (COG0113; EC 4.2.1.24): RORB6_RS13640 (WP_004858446.1, 324 aa)
- HemC, Porphobilinogen deaminase (COG0181; EC 2.5.1.61): RORB6_RS17930 (WP_015585405.1, 313 aa)
- HemD, Uroporphyrinogen-III synthase (COG1587; EC 4.2.1.75): RORB6_RS17935 (WP_015585406.1, 246 aa)
- HemE, Uroporphyrinogen-III decarboxylase (COG0407; EC 4.1.1.37): RORB6_RS17555 (WP_004118444.1, 354 aa)
- HemF, Coproporphyrinogen III oxidase, oxygen-dependent (COG0408; EC 1.3.3.3): RORB6_RS00590 (WP_015583733.1, 299 aa)
- HemN, Coproporphyrinogen III oxidase, SAM-dependent (COG0635; EC 1.3.98.3): RORB6_RS18575 (WP_015585451.1, 457 aa), RORB6_RS22695 (WP_015585745.1, 379 aa)
- FldA, Protoporphyrinogen IX dehydrogenase (menaquionone) (COG0716; EC 1.3.5.3): RORB6_RS07800 (WP_224262039.1, 205 aa), RORB6_RS11540 (WP_015584880.1, 176 aa), RORB6_RS18710 (WP_004869231.1, 146 aa), RORB6_RS23035 (WP_004867353.1, 173 aa), RORB6_RS23790 (WP_004867001.1, 147 aa)
- HemH, Protoheme ferro-lyase (ferrochelatase) (COG0276; EC 4.99.1.1): RORB6_RS12925 (WP_015585010.1, 320 aa)
- CysG2, Siroheme synthase (precorrin-2 oxidase/ferrochelatase domain) (COG1648; EC 1.3.1.76): RORB6_RS20790 (WP_004868439.1, 457 aa), RORB6_RS23895 (WP_155075185.1, 468 aa)
Not found in this genome: HemY (COG1232), HemJ (COG1981)
